KBase model GCF_000496595.1: Thiamine metabolism
Organism: Candidatus Liberibacter americanus str. Sao Paulo
4 reactions and 1 gene.
The model file names no subsystems; reactions are grouped by the subsystem or pathway that their identifiers have in BiGG, VMH, KEGG or MetaCyc, so a group may be only a fragment of its pathway.

- Pyruvate + H+ + Glyceraldehyde3-phosphate -> CO2 + 1-deoxy-D-xylulose5-phosphate in the cytosol. 1-Deoxy-D-xylulose-5-phosphate pyruvate-lyase (carboxylating) (EC 2.2.1.7), no gene assigned.
- ADP + H+ + 4-Methyl-5--2-phosphoethyl-thiazole -> ATP + 4-Methyl-5--2-hydroxyethyl-thiazole in the cytosol. ATP:4-methyl-5-(2-hydroxyethyl)-thiazole 2-phosphotransferase (EC 2.7.1.50), no gene assigned.
- H+ + Toxopyrimidine + 4-Methyl-5--2-hydroxyethyl-thiazole -> H2O + Thiamin in the cytosol. Thiamin hydrolase (EC 3.5.99.2), no gene assigned.
- ATP + Thiamin <-> AMP + TPP + H+ in the cytosol. ATP:thiamine diphosphotransferase (EC 2.7.6.2), encoded by LAM_RS03465.